GDP-alpha-D-mannose biosynthesis in Thalassotalea euphylliae

Class: Nucleotide-sugar biosynthesis. Proteins placed by automatic annotation (unreviewed entries).

Sub-pathway: GDP-alpha-D-mannose from alpha-D-mannose 1-phosphate (GTP route)
Step 1 of 1: mannose-1-phosphate guanylyltransferase (EC 2.7.7.13). Genes: DXX94_05500 (A0A3E0U2F5), DXX94_12525 (A0A3E0U699)
  alpha-D-mannose 1-phosphate + GTP + H(+) = GDP-alpha-D-mannose + diphosphate [RHEA:15229]
